Thiamine diphosphate biosynthesis in Dolosicoccus paucivorans

Class: Cofactor biosynthesis. Proteins placed by automatic annotation (unreviewed entries).

Member: tRNA uracil 4-sulfurtransferase (EC 2.8.1.4). Genes: thiI (CJ205_08020, A0A1G8KRL7)
  [ThiI sulfur-carrier protein]-S-sulfanyl-L-cysteine + a uridine in tRNA + 2 reduced [2Fe-2S]-[ferredoxin] + ATP + H(+) = [ThiI sulfur-carrier protein]-L-cysteine + a 4-thiouridine in tRNA + 2 oxidized [2Fe-2S]-[ferredoxin] + AMP + diphosphate [RHEA:24176]
  [ThiS sulfur-carrier protein]-C-terminal Gly-Gly-AMP + S-sulfanyl-L-cysteinyl-[cysteine desulfurase] + AH2 = [ThiS sulfur-carrier protein]-C-terminal-Gly-aminoethanethioate + L-cysteinyl-[cysteine desulfurase] + A + AMP + 2 H(+) [RHEA:43340]
